# Ascorbate and aldarate metabolism - Pontibacter korlensis
KEGG pathway pko00053
Organism: Pontibacter korlensis (Prokaryotes > Bacteria > Bacteroidota > Pontibacter)
Genes are placed on KEGG's reference pathway by orthology. The organism may not use every step.
Class: Metabolism > Carbohydrate metabolism

## UDP-GlcA/GalA biosynthesis, UDP-Glc => UDP-GlcA => UDP-GalA (module M00999, complete in this genome)
1) UDP-glucose => UDP-glucuronate. UDP-glucose + H2O + 2 NAD+ <=> UDP-glucuronate + 2 NADH + 2 H+ (R00286, EC 1.1.1.22). Catalysed by UDPglucose 6-dehydrogenase: PKOR_00740, PKOR_02350.
2) UDP-glucuronate <=> UDP-D-galacturonate (R01385, EC 5.1.3.6). Catalysed by UDP-glucuronate 4-epimerase: PKOR_01080, PKOR_16585.

## Further reactions
  D-Glucuronolactone <=> D-Glucarate. D-Glucuronolactone + NAD+ + 2 H2O <=> D-Glucarate + NADH + H+ (R02957, EC 1.2.1.3). Catalysed by aldehyde dehydrogenase (NAD+): PKOR_21585.
  2,5-Dioxopentanoate <=> 2-Oxoglutarate. 2,5-Dioxopentanoate + NADP+ + H2O <=> 2-Oxoglutarate + NADPH + H+ (R00264, EC 1.2.1.3). Catalysed by aldehyde dehydrogenase (NAD+): PKOR_21585.
  3-Dehydro-L-gulonate <=> (4R,5S)-4,5,6-Trihydroxy-2,3-dioxohexanoate. 3-Dehydro-L-gulonate + NAD+ <=> (4R,5S)-4,5,6-Trihydroxy-2,3-dioxohexanoate + NADH + H+ (R02637, EC 1.1.1.130). Catalysed by 3-dehydro-L-gulonate 2-dehydrogenase: PKOR_07140.
  3-Dehydro-L-gulonate <=> (4R,5S)-4,5,6-Trihydroxy-2,3-dioxohexanoate. 3-Dehydro-L-gulonate + NADP+ <=> (4R,5S)-4,5,6-Trihydroxy-2,3-dioxohexanoate + NADPH + H+ (R02639, EC 1.1.1.130). Catalysed by 3-dehydro-L-gulonate 2-dehydrogenase: PKOR_07140.

## Modules complete in this genome
  UDP-GlcA/GalA biosynthesis, UDP-Glc => UDP-GlcA => UDP-GalA (M00999)
